Ubiquinone biosynthesis in Aeromonas dhakensis

Class: Cofactor biosynthesis. Proteins placed by automatic annotation (unreviewed entries).

Member: chorismate lyase (EC 4.1.3.40). Genes: ubiC (HMPREF1171_03684, K1J7H6)
  chorismate = 4-hydroxybenzoate + pyruvate [RHEA:16505]
Member: 4-hydroxybenzoate polyprenyltransferase (EC 2.5.1.39). Genes: ubiA (HMPREF1171_03685, K1JEY3)
  all-trans-octaprenyl diphosphate + 4-hydroxybenzoate = 4-hydroxy-3-(all-trans-octaprenyl)benzoate + diphosphate [RHEA:27782]
Member: 2-methoxy-6-polyprenyl-1,4-benzoquinol methylase (EC 2.1.1.201); demethylmenaquinone methyltransferase (EC 2.1.1.163). Genes: ubiE (HMPREF1171_03584, K1J7J2)
  a 2-methoxy-6-(all-trans-polyprenyl)benzene-1,4-diol + S-adenosyl-L-methionine = a 5-methoxy-2-methyl-3-(all-trans-polyprenyl)benzene-1,4-diol + S-adenosyl-L-homocysteine + H(+) [RHEA:28286]
  a 2-demethylmenaquinol + S-adenosyl-L-methionine = a menaquinol + S-adenosyl-L-homocysteine + H(+) [RHEA:42640]
Member: 4-hydroxy-3-polyprenylbenzoate decarboxylase (EC 4.1.1.98). Genes: ubiD (HMPREF1171_03603, K1J4A4)
  a 4-hydroxy-3-(all-trans-polyprenyl)benzoate + H(+) = a 2-(all-trans-polyprenyl)phenol + CO2 [RHEA:41680]
Member: 3-demethylubiquinol 3-O-methyltransferase (EC 2.1.1.64); 2-polyprenyl-6-hydroxyphenol methylase (EC 2.1.1.222). Genes: ubiG (HMPREF1171_01194, K1JL99)
  a 3-demethylubiquinol + S-adenosyl-L-methionine = a ubiquinol + S-adenosyl-L-homocysteine + H(+) [RHEA:44380]
  a 3-(all-trans-polyprenyl)benzene-1,2-diol + S-adenosyl-L-methionine = a 2-methoxy-6-(all-trans-polyprenyl)phenol + S-adenosyl-L-homocysteine + H(+) [RHEA:31411]
Other members. Genes: ubiJ (HMPREF1171_03585, K1JEZ6), ubiK (HMPREF1171_03605, K1JF12), HMPREF1171_00818 (K1JHD3), ubiB (HMPREF1171_03586, K1JIJ5), HMPREF1171_00819 (K1JPA6), ubiV (HMPREF1171_00839, K1JPC9), ubiU (HMPREF1171_00840, K1JSM1), HMPREF1171_00219 (K1JTG1), ubiT (HMPREF1171_00841, K1KD53)
